Organism: Oryza sativa Kitaake
Source: MapMan bin assignment (PLAZA 5.0)

Genes assigned to this bin (1):
- OsKitaake05g149400

MapMan bin: RNA processing > RNA surveillance > non-canonical RNA decapping and decay > decapping nuclease (DXO1)
Identifier: 16.4.3.1
Parent bin: RNA processing > RNA surveillance > non-canonical RNA decapping and decay
